# Arginine biosynthesis - Methylobacter sp. S3L5C
KEGG pathway mesl00220
Organism: Methylobacter sp. S3L5C (Prokaryotes > Bacteria > other Gammaproteobacteria > Methylobacter)
Genes are placed on KEGG's reference pathway by orthology. The organism may not use every step.
Class: Metabolism > Amino acid metabolism

## Ornithine biosynthesis, glutamate => ornithine (module M00028, complete in this genome)
Step 1: L-Glutamate => N-Acetyl-L-glutamate. Acetyl-CoA + L-Glutamate <=> CoA + N-Acetyl-L-glutamate (R00259, EC 2.3.1.1). Catalysed by glutamate N-acetyltransferase / amino-acid N-acetyltransferase: argJ (KKZ03_21545); amino-acid N-acetyltransferase: argA (KKZ03_21405).
Step 2: N-Acetyl-L-glutamate => N-Acetyl-L-glutamate 5-phosphate. ATP + N-Acetyl-L-glutamate <=> ADP + N-Acetyl-L-glutamate 5-phosphate (R02649, EC 2.7.2.8). Catalysed by acetylglutamate kinase: argB (KKZ03_04815).
Step 3: N-Acetyl-L-glutamate 5-phosphate => N-Acetyl-L-glutamate 5-semialdehyde. N-Acetyl-L-glutamate 5-semialdehyde + Orthophosphate + NADP+ <=> N-Acetyl-L-glutamate 5-phosphate + NADPH + H+ (R03443, EC 1.2.1.38). Catalysed by N-acetyl-gamma-glutamyl-phosphate reductase: argC (KKZ03_10825).
Step 4: N-Acetyl-L-glutamate 5-semialdehyde => N-Acetylornithine. N-Acetylornithine + 2-Oxoglutarate <=> N-Acetyl-L-glutamate 5-semialdehyde + L-Glutamate (R02283, EC 2.6.1.11). Catalysed by acetylornithine/N-succinyldiaminopimelate aminotransferase: KKZ03_21385.
Step 5: N-Acetylornithine <=> L-Ornithine. N-Acetylornithine + L-Glutamate <=> L-Ornithine + N-Acetyl-L-glutamate (R02282, EC 2.3.1.35). Catalysed by glutamate N-acetyltransferase / amino-acid N-acetyltransferase: argJ.

## Arginine biosynthesis, ornithine => arginine (module M00844, complete in this genome)
Step 1: Carbamoyl phosphate + L-Ornithine => L-Citrulline. Carbamoyl phosphate + L-Ornithine <=> Orthophosphate + L-Citrulline (R01398, EC 2.1.3.3). Catalysed by ornithine carbamoyltransferase: argF (KKZ03_21390).
Step 2: L-Citrulline + L-Aspartate => N-(L-Arginino)succinate. ATP + L-Citrulline + L-Aspartate <=> AMP + Diphosphate + N-(L-Arginino)succinate (R01954, EC 6.3.4.5). Catalysed by argininosuccinate synthase: KKZ03_10315.
Step 3: N-(L-Arginino)succinate => L-Arginine + Fumarate. N-(L-Arginino)succinate <=> Fumarate + L-Arginine (R01086, EC 4.3.2.1). Catalysed by argininosuccinate lyase: argH (KKZ03_01135).

## Further reactions
- Ammonia => L-Glutamine. ATP + L-Glutamate + Ammonia <=> ADP + Orthophosphate + L-Glutamine (R00253, EC 6.3.1.2). Catalysed by glutamine synthetase: glnA (KKZ03_08870), KKZ03_16130.
- L-Glutamate <=> Ammonia. L-Glutamate + NAD+ + H2O <=> 2-Oxoglutarate + Ammonia + NADH + H+ (R00243, EC 1.4.1.2). Catalysed by glutamate dehydrogenase: KKZ03_11770.
- Urea => Ammonia + HCO3-. Urea + 2 H2O <=> HCO3- + 2 Ammonia (R13420, EC 3.5.1.5). Catalysed by urease subunit alpha: ureC (KKZ03_07545); urease subunit beta: KKZ03_07540; urease subunit gamma: ureA (KKZ03_07535).
- 2-Oxoglutarate => L-Glutamate. L-Aspartate + 2-Oxoglutarate <=> Oxaloacetate + L-Glutamate (R00355, EC 2.6.1.1). Catalysed by aspartate aminotransferase: KKZ03_16805.

## Modules complete in this genome
- Ornithine biosynthesis, glutamate => ornithine (M00028)
- Arginine biosynthesis, ornithine => arginine (M00844)
